Alpha-ribazole biosynthesis in Xaviernesmea oryzae

Class: Nucleoside biosynthesis. Proteins placed by automatic annotation (unreviewed entries).

Sub-pathway: alpha-ribazole from 5,6-dimethylbenzimidazole
Step 1 of 2: nicotinate-nucleotide--dimethylbenzimidazole phosphoribosyltransferase (EC 2.4.2.21). Genes: cobT (BJF93_00500, A0A1Q9B0E9)
  5,6-dimethylbenzimidazole + nicotinate beta-D-ribonucleotide = alpha-ribazole 5'-phosphate + nicotinate + H(+) [RHEA:11196]
